Pathway: Sulfur relay system - Mucispirillum schaedleri
KEGG pathway msch04122
Organism: Mucispirillum schaedleri (Prokaryotes > Bacteria > Deferribacterota > Mucispirillum)
The steps and any description are KEGG's general ones. This genome's genes are matched to them by orthology.
Class: Genetic Information Processing > Folding, sorting and degradation

Ubiquitin and ubiquitin-like proteins (Ubls) are signalling messengers that control many cellular functions, such as cell proliferation, apoptosis, and DNA repair. It is suggested that Ub-protein modification evolved from prokaryotic sulfurtransfer systems. Molybdenum cofactor (Moco) and thiamin are sulfur-containing cofactors whose biosynthesis includes a key sulfur transfer step that uses unique sulfur carrier proteins, MoaD and ThiS. Ubiquitin, MoaD, and ThiS are all structurally related proteins whose C-termini are activated through adenylation by homologous E1-like enzymes. s2T biosynthesis may share similar chemistry with Moco and thiamin synthesis. In Saccharomyces cerevisiae, Urm1 and Uba4 function as part of a ubl protein conjugation system, though they have sequence homology to bacterial sulfur-transfer enzymes and the ability to function in sulfur transfer.

## Interactions and regulation (reference wiring, genes placed by orthology)
- Key: -> activation, -| inhibition, => induced expression, =| repressed expression, --- binding, -+- dissociation, ..> indirect effect, -/- lost interaction, ... state change.
- N508_001673 [thiS] -> N508_001672 [thiF]

## Genes
- iscS_2 (N508_001802): Cysteine desulfurase IscS [K04487; EC 2.8.1.7]
- iscS_1 (N508_000248): Cysteine desulfurase IscS [K04487; EC 2.8.1.7]
- mnmA (N508_000579): tRNA-specific 2-thiouridylase MnmA [K00566; EC 2.8.1.13]
- moaA_1 (N508_000894): GTP 3',8-cyclase [K03639; EC 4.1.99.22]
- moaC (N508_000839): Cyclic pyranopterin monophosphate synthase [K03637; EC 4.6.1.17]
- N508_001673: hypothetical protein [K03154]
- N508_001672: hypothetical protein [K03148; EC 2.7.7.73]
